Organism: Populus alba x Populus glandulosa

Ligands in cell-cell communication lists:
Pag.A05G001707.11.v3.1: listed by PlantPhoneDB; from orthologs
Pag.A05G001707.8.v3.1: listed by PlantPhoneDB; from orthologs
Pag.B05G001712.10.v3.1: listed by PlantPhoneDB; from orthologs

Receptor: Pag.B03G001906.3.v3.1